Glutathione metabolism in Hypocryptadius cinnamomeus

Class: Sulfur metabolism. Proteins placed by automatic annotation (unreviewed entries).

Member: glutathione gamma-glutamate hydrolase (EC 3.4.19.13); gamma-glutamyltransferase (EC 2.3.2.2); leukotriene-C4 hydrolase (EC 3.4.19.14). Genes: Ggt5 (HYPCIN_R11800, A0A7L2PXM8)
  an S-substituted glutathione + H2O = an S-substituted L-cysteinylglycine + L-glutamate [RHEA:59468]
  glutathione + H2O = L-cysteinylglycine + L-glutamate [RHEA:28807]
  an N-terminal (5-L-glutamyl)-[peptide] + an alpha-amino acid = 5-L-glutamyl amino acid + an N-terminal L-alpha-aminoacyl-[peptide] [RHEA:23904]
  leukotriene C4 + H2O = leukotriene D4 + L-glutamate [RHEA:31563]
  S-[(2E,6E,10E)-geranylgeranyl]-L-glutathione + H2O = S-[(2E,6E,10E)-geranylgeranyl]-L-cysteinylglycine + L-glutamate [RHEA:65120]
